MapMan bin: DNA damage response > nucleotide excision repair (NER) > DNA repair endonuclease (XPG)
Species: Secale cereale
Database: MapMan bin assignment (PLAZA 5.0)
Identifier: 14.6.5
Parent bin: DNA damage response > nucleotide excision repair (NER)

Genes assigned to this bin (1):
- GWHGASIY038039
